Organism: Wolbachia pipientis. Proteins placed by automatic annotation (unreviewed entries).

Sub-pathway: AMP from ADP
Step 1 of 1: adenylate kinase (EC 2.7.4.3). Genes: adk (BIY23_04190, A0A1E7QJ42)
  AMP + ATP = 2 ADP [RHEA:12973]

Pathway: AMP biosynthesis via salvage pathway (purine metabolism) in Wolbachia pipientis.
